Cellular respiration > oxidative phosphorylation > ATP synthase complex > membrane MF0 subcomplex
Phyllostachys edulis, MapMan bin assignment (PLAZA 5.0)

Identifier: 2.4.6.1
Parent bin: Cellular respiration > oxidative phosphorylation > ATP synthase complex
Child terms with annotated genes: Cellular respiration > oxidative phosphorylation > ATP synthase complex > membrane MF0 subcomplex > subunit d (3); Cellular respiration > oxidative phosphorylation > ATP synthase complex > membrane MF0 subcomplex > subunit g (8); Cellular respiration > oxidative phosphorylation > ATP synthase complex > membrane MF0 subcomplex > subunit ATP6 (2)

Cellular respiration > oxidative phosphorylation > ATP synthase complex > membrane MF0 subcomplex > subunit d (3):
PH02Gene28509, PH02Gene19724, PH02Gene13837

Cellular respiration > oxidative phosphorylation > ATP synthase complex > membrane MF0 subcomplex > subunit g (8):
PH02Gene24201, PH02Gene43275, PH02Gene49176, PH02Gene46990, PH02Gene34854, PH02Gene25356, PH02Gene27439, PH02Gene36118

Cellular respiration > oxidative phosphorylation > ATP synthase complex > membrane MF0 subcomplex > subunit ATP6 (2):
- PH02Gene34450
- PH02Gene50476
